L-rhamnose degradation in Hydrogeniiclostridium mannosilyticum

Class: Carbohydrate degradation. Proteins placed by automatic annotation (unreviewed entries).

Sub-pathway: glycerone phosphate from L-rhamnose
Step 1 of 3: L-rhamnose isomerase (EC 5.3.1.14). Genes: rhaA (DPQ25_09740, A0A328UB10)
  L-rhamnopyranose = L-rhamnulose [RHEA:23160]
Step 3 of 3: rhamnulose-1-phosphate aldolase (EC 4.1.2.19). Genes: rhaD (DPQ25_12610, A0A328U974)
  L-rhamnulose 1-phosphate = (S)-lactaldehyde + dihydroxyacetone phosphate [RHEA:19689]
